Pathway: Lysine degradation - Pseudoduganella umbonata
KEGG pathway mum00310
Organism: Pseudoduganella umbonata (Prokaryotes > Bacteria > Betaproteobacteria > Pseudoduganella)
Projected from a reference pathway through KEGG orthologs, so not all of it need apply to this organism.
Class: Metabolism > Amino acid metabolism

Reactions:
  5-Oxopentanoate <=> Glutarate. 5-Oxopentanoate + NAD+ + H2O <=> Glutarate + NADH + H+ (R02401, EC 1.2.1.20). Catalysed by succinate-semialdehyde dehydrogenase / glutarate-semialdehyde dehydrogenase: FCL38_10505.
  Glutarate => Glutaryl-CoA. Glutarate + Succinyl-CoA <=> Glutaryl-CoA + Succinate (R13035, EC 2.8.3.-). Catalysed by glutaryl-CoA transferase: FCL38_07260.
  Glutaryl-CoA => Crotonoyl-CoA. Glutaryl-CoA + Electron-transferring flavoprotein <=> Crotonoyl-CoA + Reduced electron-transferring flavoprotein + CO2 (R02488, EC 1.3.8.6). Catalysed by glutaryl-CoA dehydrogenase: FCL38_07265.
  Acetoacetyl-CoA => Acetyl-CoA. 2 Acetyl-CoA <=> CoA + Acetoacetyl-CoA (R00238, EC 2.3.1.9). Catalysed by acetyl-CoA C-acetyltransferase: FCL38_00830, FCL38_05800, FCL38_19940, FCL38_21465.
  L-Lysine <=> D-Lysine (R00460, EC 5.1.1.10). Catalysed by amino-acid racemase: FCL38_29270.
  [Dihydrolipoyllysine-residue succinyltransferase] S-glutaryldihydrolipoyllysine => Glutaryl-CoA. Glutaryl-CoA + Enzyme N6-(dihydrolipoyl)lysine <=> CoA + [Dihydrolipoyllysine-residue succinyltransferase] S-glutaryldihydrolipoyllysine (R02571, EC 2.3.1.61). Catalysed by 2-oxoglutarate dehydrogenase E2 component (dihydrolipoamide succinyltransferase): odhB (FCL38_12690).
  Enzyme N6-(dihydrolipoyl)lysine => Enzyme N6-(lipoyl)lysine. Enzyme N6-(dihydrolipoyl)lysine + NAD+ <=> Enzyme N6-(lipoyl)lysine + NADH + H+ (R07618, EC 1.8.1.4). Catalysed by dihydrolipoyl dehydrogenase: lpdA (FCL38_12680), lpdA (FCL38_14805), FCL38_19690.
  4-Trimethylammoniobutanal => 4-Trimethylammoniobutanoate. 4-Trimethylammoniobutanal + NAD+ + H2O <=> 4-Trimethylammoniobutanoate + NADH + H+ (R03283, EC 1.2.1.3). Catalysed by aldehyde dehydrogenase (NAD+): FCL38_00885, FCL38_01380, FCL38_25920.
